Organism: Gossypium hirsutum
Source: MapMan bin assignment (PLAZA 5.0)

Subgroup 1 (13):
Gohir.A05G160200, Gohir.D02G103000, Gohir.D13G240800, Gohir.D06G189200, Gohir.A02G087900, Gohir.D05G162900, Gohir.A06G182300, Gohir.A13G235100, Gohir.D10G113700, Gohir.A02G089600, Gohir.D02G002200, Gohir.D02G106700, Gohir.A02G001900

Subgroup 2 (48):
Gohir.A05G152600, Gohir.D01G039400, Gohir.A11G288400, Gohir.D07G122132, Gohir.A06G127900, Gohir.D10G049200, Gohir.D06G139500, Gohir.A11G289082, Gohir.D10G048800, Gohir.D01G039200, Gohir.D10G048900, Gohir.D05G338700, Gohir.A01G048600, Gohir.A11G288800, Gohir.D05G155420, Gohir.D01G039300, Gohir.A01G096600, Gohir.D05G155180, Gohir.D01G039500, Gohir.D11G304700, Gohir.A04G044400, Gohir.D05G155260, Gohir.D11G304200, Gohir.D01G080900, Gohir.D09G003100,
Gohir.D05G155500, Gohir.A01G048500, Gohir.D11G303900, Gohir.A10G047633, Gohir.D10G049000, Gohir.D06G139800, Gohir.D11G304100, Gohir.A01G048900, Gohir.A01G048800, Gohir.A12G042380, Gohir.D09G076200, Gohir.A07G117800, Gohir.D11G304306, Gohir.A09G003300, Gohir.A06G127602, Gohir.D01G039000, Gohir.A09G076200, Gohir.D06G139600, Gohir.A06G127600, Gohir.A10G048200, Gohir.A10G048300, Gohir.A10G048100, Gohir.A06G127800

MapMan bin: Protein modification > phosphorylation > TKL protein kinase superfamily > LRR-VIII protein kinase families
Identifier: 18.4.1.8
Parent bin: Protein modification > phosphorylation > TKL protein kinase superfamily
Child terms with annotated genes: Protein modification > phosphorylation > TKL protein kinase superfamily > LRR-VIII protein kinase families > protein kinase (LRR-VIII-1) (13); Protein modification > phosphorylation > TKL protein kinase superfamily > LRR-VIII protein kinase families > protein kinase (LRR-VIII-2) (48)
